Chorismate biosynthesis in Fusarium denticulatum

Class: Metabolic intermediate biosynthesis. Proteins placed by automatic annotation (unreviewed entries).

Sub-pathway: chorismate from D-erythrose 4-phosphate and phosphoenolpyruvate
Step 1 of 7: 3-deoxy-7-phosphoheptulonate synthase (EC 2.5.1.54). Genes: FDENT_189 (A0A8H5XKW4), FDENT_102 (A0A8H5XLP3)
  D-erythrose 4-phosphate + phosphoenolpyruvate + H2O = 7-phospho-2-dehydro-3-deoxy-D-arabino-heptonate + phosphate [RHEA:14717]
Step 6 of 7: 3-phosphoshikimate 1-carboxyvinyltransferase (EC 2.5.1.19); 3-dehydroquinate synthase (EC 4.2.3.4); 3-dehydroquinate dehydratase (EC 4.2.1.10); shikimate dehydrogenase (NADP(+)) (EC 1.1.1.25); shikimate kinase (EC 2.7.1.71). Genes: FDENT_11193 (A0A8H5WSM0)
  3-phosphoshikimate + phosphoenolpyruvate = 5-O-(1-carboxyvinyl)-3-phosphoshikimate + phosphate [RHEA:21256]
  7-phospho-2-dehydro-3-deoxy-D-arabino-heptonate = 3-dehydroquinate + phosphate [RHEA:21968]
  3-dehydroquinate = 3-dehydroshikimate + H2O [RHEA:21096]
  shikimate + NADP(+) = 3-dehydroshikimate + NADPH + H(+) [RHEA:17737]
  shikimate + ATP = 3-phosphoshikimate + ADP + H(+) [RHEA:13121]
Step 7 of 7: chorismate synthase (EC 4.2.3.5). Genes: FDENT_5964 (A0A8H5UDW7)
  5-O-(1-carboxyvinyl)-3-phosphoshikimate = chorismate + phosphate [RHEA:21020]

Not placed at a step:
Other members. Genes: FDENT_13767 (A0A8H5SZY5)
